O-Antigen repeat unit biosynthesis - Nostoc sp. CENA543
KEGG pathway noe00542
Organism: Nostoc sp. CENA543 (Prokaryotes > Bacteria > Cyanobacteriota > Nostoc)
Genes are placed on KEGG's reference pathway by orthology. The organism may not use every step.
Class: Metabolism > Glycan biosynthesis and metabolism

O-antigen is a repetitive glycan polymer synthesized as the most variable part in the lipopolysaccharide (LPS) biosynthesis (map00541). Structural diversity of O-antigen repeat units results from genetic diversity as summarized here for completely sequenced Escherichia coli genomes, many of which are for pathogenic strains.

## Genes
  CLI64_05645: undecaprenyl-phosphate alpha-N-acetylglucosaminyl 1-phosphate transferase [K02851; EC 2.7.8.33, 2.7.8.35]
  CLI64_23520: undecaprenyl-phosphate alpha-N-acetylglucosaminyl 1-phosphate transferase [K02851; EC 2.7.8.33, 2.7.8.35]
